Organism: Mucilaginibacter paludis DSM 18603. Proteins placed by automatic annotation (unreviewed entries).

Sub-pathway: UDP from UMP (UMPK route)
Step 1 of 1: UMP kinase (EC 2.7.4.22). Genes: pyrH (Mucpa_4183, H1Y4U6)
  UMP + ATP = UDP + ADP [RHEA:24400]

Sub-pathway: CTP from UDP
Step 2 of 2: CTP synthase (glutamine hydrolyzing) (EC 6.3.4.2). Genes: pyrG (Mucpa_5175, H1Y395)
  UTP + L-glutamine + ATP + H2O = CTP + L-glutamate + ADP + phosphate + 2 H(+) [RHEA:26426]
  L-glutamine + H2O = L-glutamate + NH4(+) [RHEA:15889]
  UTP + NH4(+) + ATP = CTP + ADP + phosphate + 2 H(+) [RHEA:16597]

Pathway: CTP biosynthesis via de novo pathway (pyrimidine metabolism) in Mucilaginibacter paludis DSM 18603.
